2754695.3 (emmamglass/ProbioticsAndWomensHealth): Butanoate metabolism
Organism: Microvirga mediterraneensis
10 reactions and 13 genes.
The model file names no subsystems; reactions are grouped by the subsystem or pathway that their identifiers have in BiGG, VMH, KEGG or MetaCyc, so a group may be only a fragment of its pathway.
Gene identifiers with a prefix, such as boj:CBF45_08865, appear to be sequence matches in KEGG and can belong to other species.

1. (S,S)-Butane-2,3-diol:NAD+ oxidoreductase, EC 1.1.1.76
   (S,S)-2,3-Butanediol + NAD <=> NADH + H+ + ACTN  (cytosol)
   Genes: boj:CBF45_08865 or sky:D0C37_11975 or siw:GH266_17345 or kin:AB182_14495

2. Acetoin:NAD+ oxidoreductase, EC 1.1.1.-, 1.1.1.304, 1.1.1.5
   ACTN + NAD <=> DTYL + NADH + H+  (cytosol)
   Genes: boj:CBF45_08865 or sky:D0C37_11975 or siw:GH266_17345 or kin:AB182_14495

3. (R)-Acetoin:NAD+ oxidoreductase, EC 1.1.1.303
   (-)-acetoin + NAD <=> NADH + H+ + DTYL  (cytosol)
   Genes: msed:E3O41_12960 or kin:AB182_14495

4. (R,R)-Butane-2,3-diol:NAD+ oxidoreductase, EC 1.1.1.4
   BDOH + NAD <=> NADH + H+ + ACTN  (cytosol)
   Genes: msed:E3O41_12960 or kin:AB182_14495

5. Butanoyl-Coa:Phosphate Butanoyltransferase, EC 2.3.1.19
   Phosphate + Butyryl-CoA <=> Butanoylphosphate + CoA  (cytosol)
   Genes: rpi:Rpic_4316

6. Maleate cis-trans-isomerase, EC 5.2.1.1
   Maleate <=> Fumarate  (cytosol)
   Genes: aak:AA2016_5867

7. (R)-Malate:NAD+ oxidoreductase (decarboxylating), EC 1.1.1.83
   D-Malate + NAD <=> NADH + CO2 + Pyruvate  (cytosol)
   Genes: moc:BB934_42595

8. (E)-Glutaconate CoA-transferase, EC 2.8.3.12
   (S)-2-Hydroxyglutarate + Acetyl-CoA <=> 2-Hydroxyglutaryl-CoA + Acetate  (cytosol)
   Genes: moc:BB934_00305 or miv:C4E04_12980

9. Butanoyl-CoA:acetate CoA-transferase, EC 2.8.3.8
   Butyryl-CoA + Acetate <=> Butyrate + Acetyl-CoA  (cytosol)
   Genes: miv:C4E04_01110 or chel:AL346_16125

10. RXN-8889, EC 2.8.3.-
   4-Hydroxybutanoate + Acetyl-CoA <=> 4-Hydroxybutyryl-CoA + Acetate  (cytosol)
   Genes: arf:AR1Y2_2846